Guanine degradation in Mycobacterium riyadhense

Class: Purine metabolism. Proteins placed by automatic annotation (unreviewed entries).

Other members. Genes: AWC22_13720 (A0A1X2D7Z0)
